Lysine degradation in Drosophila mojavensis
Subsystem of Path2Models BMID000000141575, a genome-scale metabolic model of Drosophila mojavensis. It holds 19 reactions and 36 genes.
The model assigns no subsystems; reactions are grouped by the KEGG pathway of their KEGG reaction, so a group may be only a fragment of its pathway. Arrows are two-way because the pipeline did not curate directions.

1. (S)-3-Hydroxybutanoyl-CoA hydro-lyase (MNXR1863_i), EC 4.2.1.-, 4.2.1.116, 4.2.1.17, 4.2.1.55
   H2O + crotonoyl-CoA(4-) <-> (S)-3-hydroxybutanoyl-CoA(4-)  (intracellular)
   Genes: Mtpalpha [Dmoj_GI17575] or Echs1 [Dmoj_GI20973]

2. Acetyl-CoA:acetyl-CoA C-acetyltransferase (MNXR341_i), EC 2.3.1.16, 2.3.1.9
   CoA + acetoacetyl-CoA(4-) <-> 2 acetyl-CoA(4-)  (intracellular)
   Genes: Acat2 [Dmoj_GI13050] or Acat1 [Dmoj_GI15420]

3. N6-(L-1,3-Dicarboxypropyl)-L-lysine:NADP+ oxidoreductase (L-lysine-forming) (MNXR4762_i), EC 1.5.1.7, 1.5.1.8
   H2O + L-saccharopine + NADP(+) <-> H(+) + 2-oxoglutarate + NADPH + L-lysinium(1+)  (intracellular)
   Genes: LKRSDH [Dmoj_GI18086]

4. 4-Trimethylammoniobutanoate,2-oxoglutarate:oxygen oxidoreductase (3-hydroxylating) (MNXR33463_i), EC 1.14.11.1
   CO(2) + succinate(2-) + carnitine <-> 2-oxoglutarate + dioxygen + 4-(trimethylammonio)butanoate  (intracellular)
   Genes: LOC6584466 [Dmoj_GI14867] or LOC6578829 [Dmoj_GI19441]

5. 4-Trimethylammoniobutanal:NAD+ 1-oxidoreductase (MNXR6959_i), EC 1.2.1.3, 1.2.1.47
   H2O + NAD(+) + 4-trimethylammoniobutanal <-> 2 H(+) + NADH(2-) + 4-(trimethylammonio)butanoate  (intracellular)
   Genes: Aldh7A1 [Dmoj_GI13547] or Aldh [Dmoj_GI17663] or LOC6572939 [Dmoj_GI23295]

6. N6-(L-1,3-Dicarboxypropyl)-L-lysine:NAD+ oxidoreductase (MNXR32776_i), EC 1.5.1.9
   H2O + L-saccharopine + NAD(+) <-> H(+) + NADH(2-) + allysine zwitterion + L-glutamate  (intracellular)
   Genes: LKRSDH [Dmoj_GI18086]

7. L-2-Aminoadipate-6-semialdehyde:NAD+ 6-oxidoreductase (MNXR321_i), EC 1.2.1.-, 1.2.1.31
   H2O + allysine zwitterion + NAD(+) <-> 2 H(+) + NADH(2-) + L-2-aminoadipate  (intracellular)
   Genes: Aldh7A1 [Dmoj_GI13547]

8. L-2-Aminoadipate-6-semialdehyde:NADP+ 6-oxidoreductase (MNXR5503_i), EC 1.2.1.31
   H2O + allysine zwitterion + NADP(+) <-> 2 H(+) + L-2-aminoadipate + NADPH  (intracellular)
   Genes: Aldh7A1 [Dmoj_GI13547]

9. Butanoyl-CoA:(acceptor) 2,3-oxidoreductase (MNXR410_i), EC 1.3.1.44, 1.3.8.1, 1.3.99.2
   H(+) + NADH(2-) + crotonoyl-CoA(4-) <-> butanoyl-CoA + NAD(+)  (intracellular)
   Genes: Arc42 [Dmoj_GI22432] or LOC6582728 [Dmoj_GI11829] or Mcad [Dmoj_GI12250] or LOC6584765 [Dmoj_GI15906] or LOC6576149 [Dmoj_GI17222] or Acox3 [Dmoj_GI17496] or Acox57D-p [Dmoj_GI19074] or Acox57D-d [Dmoj_GI19075] or ACOX1 [Dmoj_GI19114]

10. N6-(L-1,3-Dicarboxypropyl)-L-lysine:NAD+ oxidoreductase (L-lysine-forming) (MNXR4761_i), EC 1.5.1.7
   H2O + L-saccharopine + NAD(+) <-> H(+) + NADH(2-) + 2-oxoglutarate + L-lysinium(1+)  (intracellular)
   Genes: LKRSDH [Dmoj_GI18086]

11. N6,N6,N6-Trimethyl-L-lysine,2-oxoglutarate:oxygen oxidoreductase (3-hydroxylating) (MNXR5104_i), EC 1.14.11.8
   CO(2) + succinate(2-) + 3-hydroxy-N(6),N(6),N(6)-trimethyl-L-lysine zwitterion <-> N(6),N(6),N(6)-trimethyl-L-lysine + 2-oxoglutarate + dioxygen  (intracellular)
   Genes: Tmlh [Dmoj_GI10544]

12. Protein lysine,2-oxoglutarate:oxygen oxidoreductase (5-hydroxylating) (MNXR59482_i), EC 1.14.11.4
   CO(2) + H2O + succinate(2-) + a [procollagen]-5-hydroxy-L-lysine <-> 2-oxoglutarate + dioxygen + Protein lysine  (intracellular)
   Genes: Plod [Dmoj_GI11618]

13. R03875 (MNXR59554_i), EC 2.1.1.43, 2.1.1.59, 2.1.1.60
   H(+) + S-adenosyl-L-homocysteine + Protein N6-methyl-L-lysine <-> S-adenosyl-L-methionine + Protein lysine  (intracellular)
   Genes: Set2 [Dmoj_GI12297] or ash1 [Dmoj_GI13513] or Dmoj_GI16112 or egg [Dmoj_GI19513] or G9a [Dmoj_GI21426] or LOC6585198 [Dmoj_GI21761] or Set8 [Dmoj_GI22805] or gpp [Dmoj_GI23014] or NSD [Dmoj_GI23270] or Set1 [Dmoj_GI23985] or trx [Dmoj_GI24532]

14. S-adenosyl-L-methionine:cytochrome-c-L-lysine N6-methyltransferase (MNXR59727_i), EC 2.1.1.43, 2.1.1.59, 2.1.1.60
   S-adenosyl-L-homocysteine + protein N6,N6-dimethyl-L-lysine <-> S-adenosyl-L-methionine + Protein N6-methyl-L-lysine  (intracellular)
   Genes: Set2 [Dmoj_GI12297] or ash1 [Dmoj_GI13513] or Dmoj_GI16112 or egg [Dmoj_GI19513] or G9a [Dmoj_GI21426] or LOC6585198 [Dmoj_GI21761] or Set8 [Dmoj_GI22805] or gpp [Dmoj_GI23014] or NSD [Dmoj_GI23270] or Set1 [Dmoj_GI23985] or trx [Dmoj_GI24532]

15. S-adenosyl-L-methionine:cytochrome-c-L-lysine N6-methyltransferase (MNXR3350_i), EC 2.1.1.43, 2.1.1.59, 2.1.1.60
   S-adenosyl-L-homocysteine + Protein N6,N6,N6-trimethyl-L-lysine <-> S-adenosyl-L-methionine + protein N6,N6-dimethyl-L-lysine  (intracellular)
   Genes: Set2 [Dmoj_GI12297] or ash1 [Dmoj_GI13513] or Dmoj_GI16112 or egg [Dmoj_GI19513] or G9a [Dmoj_GI21426] or LOC6585198 [Dmoj_GI21761] or Set8 [Dmoj_GI22805] or gpp [Dmoj_GI23014] or NSD [Dmoj_GI23270] or Set1 [Dmoj_GI23985] or trx [Dmoj_GI24532]

16. N6-(L-1,3-Dicarboxypropyl)-L-lysine:NADP+ oxidoreductase (MNXR32358_i), EC 1.5.1.10, 1.5.1.9
   H2O + L-saccharopine + NADP(+) <-> H(+) + allysine zwitterion + NADPH + L-glutamate  (intracellular)
   Genes: LKRSDH [Dmoj_GI18086]

17. 2-Oxoadipate:lipoamde 2-oxidoreductase(decarboxylating and acceptor-succinylating) (MNXR48472_i), EC 1.2.4.2
   2 H(+) + 2-oxoadipate(2-) + Enzyme N6-(lipoyl)lysine <-> CO(2) + [Dihydrolipoyllysine-residue succinyltransferase] S-glutaryldihydrolipoyllysine  (intracellular)
   Genes: Dmoj_GI12468 or Nc73EF [Dmoj_GI13269]

18. Glutaryl-CoA:dihydrolipoamide S-succinyltransferase (MNXR15077_i), EC 2.3.1.61
   dihydrolipoylprotein + glutaryl-CoA(5-) <-> CoA + [Dihydrolipoyllysine-residue succinyltransferase] S-glutaryldihydrolipoyllysine  (intracellular)
   Genes: LOC6574076 [Dmoj_GI22693]

19. Glutaryl-CoA:(acceptor) 2,3-oxidoreductase (decarboxylating) (MNXR58248_i), EC 1.3.8.6, 1.3.99.7
   CO(2) + crotonoyl-CoA(4-) + a reduced electron-transfer flavoprotein <-> Electron-transferring flavoprotein + glutaryl-CoA(5-)  (intracellular)
   Genes: LOC6576267 [Dmoj_GI17285]

Genes: Mtpalpha, Echs1, Acat2, Acat1, LKRSDH, LOC6584466, LOC6578829, Tmlh, Set2, ash1, Dmoj_GI16112, egg, G9a, LOC6585198, Set8, gpp, NSD, Set1, trx, Plod, Aldh7A1, Dmoj_GI12468, Nc73EF, LOC6576267, Aldh, LOC6572939, LOC6574076, Arc42, LOC6582728, Mcad, LOC6584765, LOC6576149, Acox3, Acox57D-p, Acox57D-d, ACOX1